Organism: Allorhizobium borbori. Proteins placed by automatic annotation (unreviewed entries).

Sub-pathway: D-ribose 5-phosphate from D-ribulose 5-phosphate (non-oxidative stage)
Step 1 of 1: ribose-5-phosphate isomerase (EC 5.3.1.6). Genes: rpiA (GGQ66_002061, A0A7W6K1I9)
  aldehydo-D-ribose 5-phosphate = D-ribulose 5-phosphate [RHEA:14657]

Sub-pathway: D-glyceraldehyde 3-phosphate and beta-D-fructose 6-phosphate from D-ribose 5-phosphate and D-xylulose 5-phosphate (non-oxidative stage)
Step 2 of 3: transaldolase (EC 2.2.1.2). Genes: tal (GGQ66_000683, A0A7W6K123)
  D-sedoheptulose 7-phosphate + D-glyceraldehyde 3-phosphate = D-erythrose 4-phosphate + beta-D-fructose 6-phosphate [RHEA:17053]

Sub-pathway: D-ribulose 5-phosphate from D-glucose 6-phosphate (oxidative stage)
Step 1 of 3: glucose-6-phosphate dehydrogenase (NADP(+)) (EC 1.1.1.49); glucose-6-phosphate dehydrogenase [NAD(P)(+)] (EC 1.1.1.363). Genes: zwf (GGQ66_003203, A0A7W6K3N9)
  D-glucose 6-phosphate + NADP(+) = 6-phospho-D-glucono-1,5-lactone + NADPH + H(+) [RHEA:15841]
Step 2 of 3: 6-phosphogluconolactonase (EC 3.1.1.31). Genes: pgl (GGQ66_003202, A0A7W6K3P5)
  6-phospho-D-glucono-1,5-lactone + H2O = 6-phospho-D-gluconate + H(+) [RHEA:12556]
Step 3 of 3: phosphogluconate dehydrogenase (NADP(+)-dependent, decarboxylating) (EC 1.1.1.44). Genes: GGQ66_002014 (A0A7W6K390)
  6-phospho-D-gluconate + NADP(+) = D-ribulose 5-phosphate + CO2 + NADPH [RHEA:10116]

Pathway: pentose phosphate pathway (carbohydrate degradation) in Allorhizobium borbori.
